Vitamin B6 metabolism - Curtobacterium citreum
KEGG pathway ccit00750
Organism: Curtobacterium citreum (Prokaryotes > Bacteria > Actinomycetota > Curtobacterium)
Derived from the reference map by orthology, which does not show that the pathway is active here.
Class: Metabolism > Metabolism of cofactors and vitamins

[Reactions]
* 2-Oxo-3-hydroxy-4-phosphobutanoate <=> O-Phospho-4-hydroxy-L-threonine. O-Phospho-4-hydroxy-L-threonine + 2-Oxoglutarate <=> 2-Oxo-3-hydroxy-4-phosphobutanoate + L-Glutamate (R05085, EC 2.6.1.52). Catalysed by phosphoserine aminotransferase: serC (QPK07_14620).
* Pyridoxine phosphate => Pyridoxal phosphate. Pyridoxine phosphate + Oxygen <=> Hydrogen peroxide + Pyridoxal phosphate (R00278, EC 1.4.3.5). Catalysed by pyridoxamine 5'-phosphate oxidase: QPK07_12665.
* D-Ribose 5-phosphate + D-Glyceraldehyde 3-phosphate + L-Glutamine => Pyridoxal phosphate. D-Ribose 5-phosphate + D-Glyceraldehyde 3-phosphate + L-Glutamine <=> Pyridoxal phosphate + L-Glutamate + 3 H2O + Orthophosphate (R10089, EC 4.3.3.6). Catalysed by pyridoxal 5'-phosphate synthase pdxS subunit: pdxS (QPK07_08345); pyridoxal 5'-phosphate synthase pdxT subunit: pdxT (QPK07_08350).
* O-Phospho-4-hydroxy-L-threonine => 4-Hydroxy-L-threonine. O-Phospho-4-hydroxy-L-threonine + H2O <=> 4-Hydroxy-L-threonine + Orthophosphate (R05086, EC 4.2.3.1). Catalysed by threonine synthase: thrC (QPK07_09550).
* Pyridoxine <=> Pyridoxal. Pyridoxine + NADP+ <=> Pyridoxal + NADPH + H+ (R01708, EC 1.1.1.65). Catalysed by pyridoxine 4-dehydrogenase: QPK07_05775, QPK07_16405.
* Pyridoxine <=> Pyridoxal. Pyridoxine + Oxygen <=> Pyridoxal + Hydrogen peroxide (R01711, EC 1.4.3.5). Catalysed by pyridoxamine 5'-phosphate oxidase: QPK07_12665.
* Pyridoxamine phosphate => Pyridoxal phosphate. Pyridoxamine phosphate + H2O + Oxygen <=> Pyridoxal phosphate + Ammonia + Hydrogen peroxide (R00277, EC 1.4.3.5). Catalysed by pyridoxamine 5'-phosphate oxidase: QPK07_12665.
* Pyridoxamine <=> Pyridoxal. Pyridoxamine + H2O + Oxygen <=> Pyridoxal + Ammonia + Hydrogen peroxide (R01710, EC 1.4.3.5). Catalysed by pyridoxamine 5'-phosphate oxidase: QPK07_12665.

[Modules complete in this genome]
* Pyridoxal phosphate biosynthesis, R5P + glyceraldehyde-3P + glutamine => pyridoxal-P (M00916)
